Pathway: Circadian rhythm - fly - Cephus cinctus (wheat stem sawfly)
KEGG pathway ccin04711
Organism: Cephus cinctus (wheat stem sawfly) (Eukaryotes > Animals > Insects > Hymenoptera)
Derived from the reference map by orthology, which does not show that the pathway is active here.
Class: Organismal Systems > Environmental adaptation

## Interactions and regulation (reference wiring, genes placed by orthology)
Key: -> activation, -| inhibition, => induced expression, =| repressed expression, --- binding, -+- dissociation, ..> indirect effect, -/- lost interaction, ... state change.
107264921 [CSNK1E] phosphorylates per
per -> the complex of 107264921 [CSNK1E] + per
the complex of 107264921 [CSNK1E] + per ... the complex of 107264921 [CSNK1E] + per
the complex of 107264921 [CSNK1E] + per ... the complex of 107264921 [CSNK1E] + per
the complex of 107264921 [CSNK1E] + per -| the complex of cyc + Clk
the complex of cyc + Clk => per; cwo; 107271370 [VRI]; Pdp1
Pdp1 => Clk; cyc
107271370 [VRI] =| Clk; cyc
the complex of Lsm12a + 107266715 [ATXN2] + tyf -> per (indirect effect)

## Genes
107264921: casein kinase I isoform X1 [K08960; EC 2.7.11.1]
per (107270042): period circadian protein isoform X1 [K02633]
Lsm12a (107270994): protein LSM12 homolog A [K23643]
107266715: ataxin-2-like protein isoform X1 [K23625]
tyf (107266701): uncharacterized protein LOC107266701 isoform X1 [K23644]
Clk (107265543): circadian locomoter output cycles protein kaput isoform X1 [K02223; EC 2.3.1.48]
cyc (107269230): protein cycle isoform X6 [K02296]
cwo (107269302): transcription factor cwo isoform X1 [K27237]
107271370: uncharacterized protein LOC107271370 isoform X1 [K12114]
Pdp1 (107269260): thyrotroph embryonic factor isoform X10 [K09057]
107267207: glycogen synthase kinase-3 beta-like isoform X2 [K03083; EC 2.7.11.26]
